Organism: Dichanthelium oligosanthes
Source: PlantRegMap
Method: promoter motif matches that lie in conserved elements or pass the FunTFBS conservation filter

Targets with a functional binding site (FunTFBS) (311):
Do011178.1, Do000639.1, Do001608.1, Do004047.1, Do028551.1, Do027130.1, Do016402.1, Do023308.1, Do000441.1, Do011057.1, Do000108.1, Do019853.1, Do008014.1, Do011253.1, Do007917.1, Do022723.1, Do005379.1, Do018648.1, Do000156.1, Do014553.1, Do007605.1, Do014507.1, Do005319.1, Do010770.1, Do003048.1,
Do027086.1, Do001436.1, Do004975.1, Do004921.1, Do000716.1, Do025553.1, Do003256.1, Do004616.1, Do012448.1, Do017335.1, Do019340.1, Do023862.1, Do019092.1, Do000876.1, Do014945.1, Do020750.1, Do027774.1, Do020389.1, Do024206.1, Do012871.1, Do009118.1, Do017318.1, Do022002.1, Do016941.1, Do003280.1,
Do027844.1, Do025661.1, Do016714.1, Do003529.1, Do027830.1, Do011362.1, Do007397.1, Do002235.1, Do017178.1, Do021673.1, Do001208.1, Do005797.1, Do011430.1, Do000337.1, Do020531.1, Do003598.1, Do023588.1, Do004735.1, Do009923.1, Do016770.1, Do008353.1, Do026199.1, Do010870.1, Do017755.1, Do000502.1,
Do006839.1, Do002111.1, Do001110.1, Do023060.1, Do002012.1, Do012088.1, Do012796.1, Do026524.1, Do018864.1, Do004137.1, Do029270.1, Do000761.1, Do013368.1, Do009920.1, Do000967.1, Do010687.1, Do012115.1, Do012097.1, Do003097.1, Do008598.1, Do017835.1, Do013363.1, Do003049.1, Do007690.1, Do005501.1,
Do027260.1, Do001158.1, Do004048.1, Do027239.1, Do027706.1, Do028449.1, Do010513.1, Do018489.1, Do018725.1, Do024283.1, Do017310.1, Do010856.1, Do013921.1, Do017620.1, Do014895.1, Do000593.1, Do011402.1, Do010194.1, Do003800.1, Do019822.1, Do025779.1, Do016371.1, Do020030.1, Do011558.1, Do013516.1,
Do021019.1, Do023100.1, Do003696.1, Do006891.1, Do019613.1, Do024208.1, Do022811.1, Do009729.1, Do018072.1, Do021636.1, Do021766.1, Do004595.1, Do003214.1, Do001795.1, Do006484.1, Do018199.1, Do009601.1, Do002289.1, Do021428.1, Do022707.1, Do002540.1, Do021928.1, Do006719.1, Do003339.1, Do025851.1,
Do026935.1, Do006325.1, Do013007.1, Do022939.1, Do011307.1, Do002077.1, Do017261.1, Do005084.1, Do023596.1, Do029516.1, Do025223.1, Do028576.1, Do004217.1, Do002524.1, Do004784.1, Do006749.1, Do005795.1, Do006967.1, Do004778.1, Do000423.1, Do006603.1, Do000469.1, Do021190.1, Do003980.1, Do012266.1,
Do014773.1, Do008994.1, Do018462.1, Do018360.1, Do018983.1, Do022209.1, Do028181.1, Do027724.1, Do001911.1, Do026001.1, Do004527.1, Do024327.1, Do018954.1, Do000618.1, Do012350.1, Do014204.1, Do009835.1, Do024053.1, Do010566.1, Do017657.1, Do007748.1, Do016987.1, Do010785.1, Do000201.1, Do019694.1,
Do027111.1, Do012490.1, Do012637.1, Do004974.1, Do006683.1, Do021027.1, Do009167.1, Do017321.1, Do024966.1, Do009449.1, Do013811.1, Do009783.1, Do012306.1, Do015831.1, Do020129.1, Do007118.1, Do025162.1, Do025973.1, Do018104.1, Do014947.1, Do019940.1, Do002112.1, Do014315.1, Do019785.1, Do023681.1,
Do018550.1, Do004279.1, Do020539.1, Do021535.1, Do001628.1, Do000459.1, Do001553.1, Do017372.1, Do021035.1, Do017168.1, Do020119.1, Do023149.1, Do015749.1, Do011975.1, Do011204.1, Do006280.1, Do005411.1, Do012362.1, Do006062.1, Do001427.1, Do026036.1, Do022681.1, Do008362.1, Do000975.1, Do021925.1,
Do007465.1, Do021715.1, Do004723.1, Do012729.1, Do006399.1, Do015798.1, Do028042.1, Do016050.1, Do008897.1, Do007826.1, Do013918.1, Do012063.1, Do023169.1, Do011937.1, Do021706.1, Do018934.1, Do018218.1, Do006590.1, Do028426.1, Do013606.1, Do017923.1, Do026991.1, Do017378.1, Do009860.1, Do009541.1,
Do011518.1, Do025319.1, Do009784.1, Do026835.1, Do010631.1, Do016848.1, Do006583.1, Do007624.1, Do008020.1, Do005279.1, Do025047.1, Do012393.1, Do003405.1, Do001271.1, Do013166.1, Do008386.1, Do004377.1, Do023897.1, Do007474.1, Do010438.1, Do022549.1, Do029150.1, Do012201.1, Do020432.1, Do007586.1,
Do028513.1, Do015519.1, Do002213.1, Do016994.1, Do005684.1, Do025965.1, Do016359.1, Do022863.1, Do006618.1, Do012040.1, Do012816.1

Targets with a motif in a conserved element (701):
Do000002.1, Do000015.1, Do000017.1, Do000019.1, Do000033.1, Do000072.1, Do000104.1, Do000164.1, Do000187.1, Do000242.1, Do000249.1, Do000282.1, Do000319.1, Do000334.1, Do000466.1, Do000480.1, Do000486.1, Do000488.1, Do000506.1, Do000527.1, Do000586.1, Do000621.1, Do000631.1, Do000632.1, Do000687.1,
Do000707.1, Do000767.1, Do000809.1, Do000822.1, Do000860.1, Do000933.1, Do000942.1, Do000955.1, Do001019.1, Do001036.1, Do001123.1, Do001209.1, Do001212.1, Do001223.1, Do001260.1, Do001262.1, Do001307.1, Do001328.1, Do001392.1, Do001397.1, Do001455.1, Do001460.1, Do001535.1, Do001547.1, Do001568.1,
Do001580.1, Do001627.1, Do001640.1, Do001657.1, Do001723.1, Do001726.1, Do001736.1, Do001792.1, Do001854.1, Do001900.1, Do001914.1, Do001930.1, Do001931.1, Do001950.1, Do002005.1, Do002006.1, Do002064.1, Do002073.1, Do002096.1, Do002101.1, Do002119.1, Do002147.1, Do002149.1, Do002183.1, Do002185.1,
Do002201.1, Do002217.1, Do002281.1, Do002305.1, Do002349.1, Do002406.1, Do002409.1, Do002424.1, Do002448.1, Do002507.1, Do002513.1, Do002557.1, Do002578.1, Do002585.1, Do002586.1, Do002629.1, Do002705.1, Do002750.1, Do002783.1, Do002791.1, Do002803.1, Do002890.1, Do002904.1, Do002948.1, Do002951.1,
Do002969.1, Do002971.1, Do002985.1, Do003036.1, Do003056.1, Do003099.1, Do003107.1, Do003128.1, Do003170.1, Do003187.1, Do003238.1, Do003243.1, Do003251.1, Do003252.1, Do003301.1, Do003348.1, Do003365.1, Do003408.1, Do003425.1, Do003456.1, Do003525.1, Do003570.1, Do003572.1, Do003581.1, Do003681.1,
Do003687.1, Do003702.1, Do003747.1, Do003787.1, Do003817.1, Do003822.1, Do003854.1, Do003895.1, Do003900.1, Do003903.1, Do003975.1, Do003979.1, Do003985.1, Do003994.1, Do004059.1, Do004071.1, Do004072.1, Do004076.1, Do004096.1, Do004163.1, Do004233.1, Do004253.1, Do004274.1, Do004282.1, Do004372.1,
Do004458.1, Do004495.1, Do004521.1, Do004583.1, Do004608.1, Do004664.1, Do004701.1, Do004727.1, Do004728.1, Do004731.1, Do004732.1, Do004741.1, Do004766.1, Do004781.1, Do004821.1, Do004825.1, Do004858.1, Do004892.1, Do004897.1, Do004898.1, Do004918.1, Do004942.1, Do005022.1, Do005041.1, Do005126.1,
Do005147.1, Do005158.1, Do005227.1, Do005235.1, Do005257.1, Do005260.1, Do005278.1, Do005281.1, Do005290.1, Do005424.1, Do005455.1, Do005469.1, Do005480.1, Do005497.1, Do005544.1, Do005576.1, Do005603.1, Do005639.1, Do005689.1, Do005708.1, Do005726.1, Do005727.1, Do005763.1, Do005859.1, Do005892.1,
Do006005.1, Do006088.1, Do006094.1, Do006109.1, Do006157.1, Do006162.1, Do006250.1, Do006271.1, Do006285.1, Do006334.1, Do006370.1, Do006379.1, Do006385.1, Do006412.1, Do006487.1, Do006557.1, Do006560.1, Do006604.1, Do006657.1, Do006710.1, Do006721.1, Do006727.1, Do006765.1, Do006837.1, Do006896.1,
Do006910.1, Do006912.1, Do006917.1, Do006933.1, Do006960.1, Do006963.1, Do007005.1, Do007038.1, Do007152.1, Do007162.1, Do007179.1, Do007185.1, Do007202.1, Do007223.1, Do007234.1, Do007273.1, Do007309.1, Do007351.1, Do007356.1, Do007393.1, Do007400.1, Do007436.1, Do007458.1, Do007494.1, Do007559.1,
Do007564.1, Do007601.1, Do007625.1, Do007650.1, Do007664.1, Do007710.1, Do007738.1, Do007781.1, Do007811.1, Do007855.1, Do007906.1, Do007915.1, Do007967.1, Do008022.1, Do008195.1, Do008310.1, Do008317.1, Do008432.1, Do008469.1, Do008604.1, Do008610.1, Do008623.1, Do008764.1, Do008808.1, Do008877.1,
Do008878.1, Do008904.1, Do008917.1, Do008942.1, Do008957.1, Do008996.1, Do009028.1, Do009078.1, Do009104.1, Do009146.1, Do009229.1, Do009252.1, Do009312.1, Do009347.1, Do009356.1, Do009358.1, Do009363.1, Do009364.1, Do009417.1, Do009424.1, Do009442.1, Do009507.1, Do009686.1, Do009710.1, Do009757.1,
Do009761.1, Do009814.1, Do009816.1, Do009830.1, Do009864.1, Do009902.1, Do009945.1, Do010024.1, Do010048.1, Do010066.1, Do010069.1, Do010083.1, Do010107.1, Do010114.1, Do010116.1, Do010132.1, Do010134.1, Do010189.1, Do010216.1, Do010217.1, Do010298.1, Do010370.1, Do010398.1, Do010448.1, Do010458.1,
Do010481.1, Do010493.1, Do010498.1, Do010543.1, Do010577.1, Do010627.1, Do010671.1, Do010705.1, Do010722.1, Do010735.1, Do010754.1, Do010777.1, Do010809.1, Do010837.1, Do010878.1, Do010916.1, Do010945.1, Do011085.1, Do011089.1, Do011309.1, Do011313.1, Do011343.1, Do011446.1, Do011474.1, Do011510.1,
Do011589.1, Do011598.1, Do011798.1, Do011833.1, Do011883.1, Do011925.1, Do012013.1, Do012029.1, Do012087.1, Do012168.1, Do012238.1, Do012242.1, Do012251.1, Do012300.1, Do012381.1, Do012406.1, Do012433.1, Do012511.1, Do012517.1, Do012554.1, Do012583.1, Do012589.1, Do012643.1, Do012673.1, Do012680.1,
Do012705.1, Do012781.1, Do012852.1, Do012951.1, Do012966.1, Do012973.1, Do012978.1, Do013078.1, Do013086.1, Do013091.1, Do013135.1, Do013192.1, Do013289.1, Do013354.1, Do013380.1, Do013382.1, Do013539.1, Do013568.1, Do013581.1, Do013646.1, Do013657.1, Do013677.1, Do013697.1, Do013699.1, Do013700.1,
Do013723.1, Do013731.1, Do013779.1, Do013797.1, Do013843.1, Do013845.1, Do013945.1, Do013968.1, Do014000.1, Do014083.1, Do014087.1, Do014134.1, Do014284.1, Do014356.1, Do014432.1, Do014459.1, Do014511.1, Do014524.1, Do014535.1, Do014566.1, Do014572.1, Do014583.1, Do014606.1, Do014619.1, Do014629.1,
Do014634.1, Do014651.1, Do014660.1, Do014662.1, Do014684.1, Do014694.1, Do014708.1, Do014711.1, Do014725.1, Do014741.1, Do014751.1, Do014754.1, Do014797.1, Do014798.1, Do014799.1, Do014856.1, Do014903.1, Do014964.1, Do014972.1, Do014974.1, Do014999.1, Do015012.1, Do015021.1, Do015107.1, Do015112.1,
Do015129.1, Do015133.1, Do015140.1, Do015146.1, Do015165.1, Do015166.1, Do015177.1, Do015194.1, Do015251.1, Do015280.1, Do015284.1, Do015368.1, Do015374.1, Do015427.1, Do015512.1, Do015600.1, Do015664.1, Do015683.1, Do015695.1, Do015734.1, Do015799.1, Do015802.1, Do015932.1, Do015933.1, Do015973.1,
Do015990.1, Do015997.1, Do016061.1, Do016075.1, Do016098.1, Do016241.1, Do016252.1, Do016368.1, Do016438.1, Do016446.1, Do016462.1, Do016541.1, Do016582.1, Do016585.1, Do016605.1, Do016692.1, Do016720.1, Do016724.1, Do016804.1, Do016811.1, Do016855.1, Do016886.1, Do016919.1, Do016971.1, Do017037.1,
Do017115.1, Do017133.1, Do017188.1, Do017202.1, Do017230.1, Do017249.1, Do017265.1, Do017308.1, Do017317.1, Do017432.1, Do017443.1, Do017574.1, Do017631.1, Do017661.1, Do017797.1, Do017806.1, Do017879.1, Do017926.1, Do017932.1, Do017959.1, Do018021.1, Do018081.1, Do018096.1, Do018196.1, Do018245.1,
Do018250.1, Do018262.1, Do018292.1, Do018322.1, Do018327.1, Do018331.1, Do018361.1, Do018379.1, Do018492.1, Do018559.1, Do018705.1, Do018740.1, Do018979.1, Do019005.1, Do019009.1, Do019014.1, Do019073.1, Do019091.1, Do019219.1, Do019260.1, Do019277.1, Do019303.1, Do019410.1, Do019436.1, Do019494.1,
Do019497.1, Do019560.1, Do019562.1, Do019567.1, Do019572.1, Do019616.1, Do019618.1, Do019631.1, Do019678.1, Do019695.1, Do019834.1, Do019841.1, Do019875.1, Do019882.1, Do019909.1, Do019922.1, Do019928.1, Do019989.1, Do020216.1, Do020262.1, Do020311.1, Do020401.1, Do020482.1, Do020701.1, Do020796.1,
Do020815.1, Do020865.1, Do020881.1, Do020931.1, Do021014.1, Do021170.1, Do021219.1, Do021235.1, Do021241.1, Do021245.1, Do021254.1, Do021255.1, Do021321.1, Do021450.1, Do021494.1, Do021533.1, Do021558.1, Do021569.1, Do021604.1, Do021755.1, Do021800.1, Do021835.1, Do021846.1, Do021859.1, Do021871.1,
Do021963.1, Do021987.1, Do022059.1, Do022184.1, Do022250.1, Do022281.1, Do022342.1, Do022426.1, Do022442.1, Do022444.1, Do022465.1, Do022479.1, Do022482.1, Do022513.1, Do022544.1, Do022555.1, Do022570.1, Do022628.1, Do022759.1, Do022801.1, Do022844.1, Do022876.1, Do023005.1, Do023071.1, Do023141.1,
Do023276.1, Do023360.1, Do023555.1, Do023571.1, Do023598.1, Do023750.1, Do023779.1, Do023915.1, Do024018.1, Do024205.1, Do024233.1, Do024245.1, Do024606.1, Do024620.1, Do024622.1, Do024709.1, Do024832.1, Do024856.1, Do025074.1, Do025112.1, Do025113.1, Do025165.1, Do025205.1, Do025446.1, Do025569.1,
Do025586.1, Do025670.1, Do025711.1, Do025749.1, Do025846.1, Do025937.1, Do026013.1, Do026063.1, Do026124.1, Do026416.1, Do026422.1, Do026468.1, Do026549.1, Do026598.1, Do026762.1, Do026860.1, Do026970.1, Do027134.1, Do027147.1, Do027236.1, Do027241.1, Do027267.1, Do027273.1, Do027418.1, Do027453.1,
Do027557.1, Do027629.1, Do027653.1, Do027689.1, Do027694.1, Do027766.1, Do027863.1, Do027948.1, Do028032.1, Do028054.1, Do028126.1, Do028263.1, Do028351.1, Do028376.1, Do028383.1, Do028435.1, Do028584.1, Do028820.1, Do028892.1, Do028913.1, Do029063.1, Do029511.1, Do029743.1, Do029751.1, Do029806.1,
Do030017.1

Regulon: Do002420.1 targets
